DUMP biosynthesis in Thauera terpenica 58Eu

Class: Pyrimidine metabolism. Proteins placed by automatic annotation (unreviewed entries).

Sub-pathway: dUMP from dCTP (dUTP route)
Step 1 of 2: dCTP deaminase (EC 3.5.4.13). Genes: dcd (M622_15455, S9ZQ06)
  dCTP + H2O + H(+) = dUTP + NH4(+) [RHEA:22680]
Step 2 of 2: dUTP diphosphatase (EC 3.6.1.23). Genes: dut (M622_12220, T0AUE4)
  dUTP + H2O = dUMP + diphosphate + H(+) [RHEA:10248]
